Monobactam biosynthesis - Acinetobacter chenhuanii
KEGG pathway achu00261
Organism: Acinetobacter chenhuanii (Prokaryotes > Bacteria > other Gammaproteobacteria > Acinetobacter)
The steps and any description are KEGG's general ones. This genome's genes are matched to them by orthology.
Only part of this genome's gene assignments is listed here.
Class: Metabolism > Biosynthesis of other secondary metabolites

Reactions
L-Aspartate => 4-Phospho-L-aspartate. ATP + L-Aspartate <=> ADP + 4-Phospho-L-aspartate (R00480, EC 2.7.2.4). Catalysed by aspartate kinase: ABLB96_08350.
Sulfate => Adenylyl sulfate. ATP + Sulfate <=> Diphosphate + Adenylyl sulfate (R00529, EC 2.7.7.4). Catalysed by sulfate adenylyltransferase subunit 2: cysD (ABLB96_07625).
(2S,4S)-4-Hydroxy-2,3,4,5-tetrahydrodipicolinate => 2,3,4,5-Tetrahydrodipicolinate. 2,3,4,5-Tetrahydrodipicolinate + NAD+ + H2O <=> (2S,4S)-4-Hydroxy-2,3,4,5-tetrahydrodipicolinate + NADH + H+ (R04198, EC 1.17.1.8). Catalysed by 4-hydroxy-tetrahydrodipicolinate reductase: dapB (ABLB96_02435).
(2S,4S)-4-Hydroxy-2,3,4,5-tetrahydrodipicolinate => 2,3,4,5-Tetrahydrodipicolinate. 2,3,4,5-Tetrahydrodipicolinate + NADP+ + H2O <=> (2S,4S)-4-Hydroxy-2,3,4,5-tetrahydrodipicolinate + NADPH + H+ (R04199, EC 1.17.1.8). Catalysed by 4-hydroxy-tetrahydrodipicolinate reductase: dapB.

Other genes on the map
asd (ABLB96_04855): aspartate-semialdehyde dehydrogenase [K00133; EC 1.2.1.11]
